Lipid metabolism > lipid trafficking > endoplasmic reticulum-plastid lipid transfer > phospholipid transverse translocation > ALA-ALIS flippase complex > P4-type ATPase component ALA
Anthoceros agrestis, MapMan bin assignment (PLAZA 5.0)

Identifier: 5.8.2.1.1.1
Parent bin: Lipid metabolism > lipid trafficking > endoplasmic reticulum-plastid lipid transfer > phospholipid transverse translocation > ALA-ALIS flippase complex

Genes assigned to this bin (5):
- AagrBONN_evm.TU.Sc2ySwM_117.3849
- AagrBONN_evm.TU.Sc2ySwM_117.621
- AagrBONN_evm.TU.Sc2ySwM_344.1337
- AagrBONN_evm.TU.Sc2ySwM_344.1842
- AagrBONN_evm.TU.Sc2ySwM_368.2295
